S-adenosyl-L-methionine biosynthesis in Brasilonema sennae CENA114

Class: Amino-acid biosynthesis. Proteins placed by automatic annotation (unreviewed entries).

Sub-pathway: S-adenosyl-L-methionine from L-methionine
Step 1 of 1: methionine adenosyltransferase (EC 2.5.1.6). Genes: metK (DP114_09880, A0A856MPP2)
  L-methionine + ATP + H2O = S-adenosyl-L-methionine + phosphate + diphosphate [RHEA:21080]
